L-methionine biosynthesis via de novo pathway in Rhodospirillum centenum SW

Class: Amino-acid biosynthesis. Proteins placed by automatic annotation (unreviewed entries).

Sub-pathway: L-homocysteine from O-succinyl-L-homoserine
Step 1 of 1. Genes: metZ (RC1_2590, B6IU93)
  O-succinyl-L-homoserine + hydrogen sulfide = L-homocysteine + succinate [RHEA:27826]

Sub-pathway: L-homoserine from L-aspartate
Step 1 of 3: aspartate kinase (EC 2.7.2.4). Genes: lysC (RC1_2646, B6IUT9)
  L-aspartate + ATP = 4-phospho-L-aspartate + ADP [RHEA:23776]
Step 2 of 3: aspartate-semialdehyde dehydrogenase (EC 1.2.1.11). Genes: asd (RC1_3933, B6IYA1)
  L-aspartate 4-semialdehyde + phosphate + NADP(+) = 4-phospho-L-aspartate + NADPH + H(+) [RHEA:24284]

Sub-pathway: O-acetyl-L-homoserine from L-homoserine
Step 1 of 1: homoserine O-acetyltransferase (EC 2.3.1.31). Genes: metX (RC1_4083, B6IYP8)
  L-homoserine + acetyl-CoA = O-acetyl-L-homoserine + CoA [RHEA:13701]

Not placed at a step:
Other members. Genes: hom (RC1_1305, B6IMP4)
